Galactose degradation II

Organism: Solanum tuberosum
Source: Plant Reactome R-STU-1119452; GO: beta-D-galactose catabolic process via UDP-galactose, Leloir pathway (GO:0033499)

Inferred computationally, by protein orthology, from the curated rice pathway; names of forms and residue numbers follow that pathway's proteins.

Part of: Carbohydrate metabolism

Steps, following the curated links (steps without a link are placed after those that make their inputs), forming a cycle whose starting point here is arbitrary:

1. UDP-glucose 4-epimerase
Equation: UDP-Gal -> UDP-Glc
Location: cytosol
Catalysed by: UDP-glucose 4-epimerase, UDP-glucose 4-epimerase activity (EC 5.1.3.2)
Where:
  UDP-Gal = UDP-alpha-D-galactose(2-)
  UDP-Glc = UDP-alpha-D-glucose(2-)
  UDP-glucose 4-epimerase = any of STUGE51, Homologues of NAD dependent epimerase/dehydratase family protein (LOC_OS09G15420.1)
  Homologues of NAD dependent epimerase/dehydratase family protein (LOC_OS09G15420.1) = any of LOC102580464, PGSC0003DMG400012274
Next: step 2, step 3

2. Sucrose synthase
Equation: Fru + UDP-Glc -> Suc + UDP
Location: cytosol
Catalysed by: sucrose synthase, sucrose synthase activity (EC 2.4.1.13)
Where:
  Fru = D-fructose
  Suc = sucrose
  sucrose synthase = any of Homologues of sucrose synthase (LOC_OS07G42490.1), LOC102577575
  Homologues of sucrose synthase (LOC_OS07G42490.1) = any of LOC102577712, SS16
Next: step 3

3. UTP--glucose-1-phosphate uridylyltransferase
Equation: PPi + UDP-Glc -> G1P + UTP
Location: cytosol
Catalysed by: LOC102577726, UTP:glucose-1-phosphate uridylyltransferase activity (EC 2.7.7.9)
Where:
  G1P = alpha-D-glucose 1-phosphate(2-)
Next: step 2, step 1
Leads on, in another pathway, to: Sucrose-phosphate synthase (in Sucrose biosynthesis); Phosphoglucomutase (plastid stroma) (in Starch biosynthesis)

4. Galactokinase
Equation: ATP + Gal -> Gal1P + ADP
Location: cytosol
Catalysed by: LOC102597452, galactokinase activity (EC 2.7.1.6)
Where:
  Gal = aldehydo-D-galactose
  Gal1P = alpha-D-galactose 1-phosphate

Members (8): LOC102577575, LOC102577712, LOC102577726, LOC102580464, LOC102597452, PGSC0003DMG400012274, SS16, STUGE51